Pathway: Valine, leucine and isoleucine biosynthesis - Sphingobacterium mizutaii
KEGG pathway smiz00290
Organism: Sphingobacterium mizutaii (Prokaryotes > Bacteria > Bacteroidota > Sphingobacterium)
Derived from the reference map by orthology, which does not show that the pathway is active here.
Only part of this genome's gene assignments is listed here.
Class: Metabolism > Amino acid metabolism

Valine/isoleucine biosynthesis, pyruvate => valine / 2-oxobutanoate => isoleucine (module M00019, complete in this genome):
1) Pyruvate => (S)-2-Acetolactate. (S)-2-Acetolactate + CO2 <=> 2 Pyruvate (R00226, EC 2.2.1.6). Catalysed by acetolactate synthase I/II/III large subunit: ilvB (4412673_03267); acetolactate synthase I/III small subunit: ilvH (4412673_03268).
2) (S)-2-Acetolactate <=> 3-Hydroxy-3-methyl-2-oxobutanoic acid (R05071, EC 1.1.1.86). Catalysed by ketol-acid reductoisomerase: ilvC (4412673_03271).
3) 3-Hydroxy-3-methyl-2-oxobutanoic acid <=> (R)-2,3-Dihydroxy-3-methylbutanoate. (R)-2,3-Dihydroxy-3-methylbutanoate + NADP+ <=> 3-Hydroxy-3-methyl-2-oxobutanoic acid + NADPH + H+ (R04440, EC 1.1.1.86). Catalysed by ketol-acid reductoisomerase: ilvC.
  Alternative to steps 2-3: (S)-2-Acetolactate => (R)-2,3-Dihydroxy-3-methylbutanoate. (R)-2,3-Dihydroxy-3-methylbutanoate + NADP+ <=> (S)-2-Acetolactate + NADPH + H+ (R04439, EC 1.1.1.86). Catalysed by ketol-acid reductoisomerase: ilvC.
4) (R)-2,3-Dihydroxy-3-methylbutanoate => 3-Methyl-2-oxobutanoic acid. (R)-2,3-Dihydroxy-3-methylbutanoate <=> 3-Methyl-2-oxobutanoic acid + H2O (R04441, EC 4.2.1.9). Catalysed by dihydroxy-acid dehydratase: ilvD_2 (4412673_03266).
5) 3-Methyl-2-oxobutanoic acid => L-Valine. L-Valine + 2-Oxoglutarate <=> 3-Methyl-2-oxobutanoic acid + L-Glutamate (R01214, EC 2.6.1.42). Catalysed by branched-chain amino acid aminotransferase: ilvE_1 (4412673_00583), pabC (4412673_02377), ilvE_2 (4412673_03265).
6) New starting compound: 2-Oxobutanoate => (S)-2-Aceto-2-hydroxybutanoate. Pyruvate + 2-Oxobutanoate <=> (S)-2-Aceto-2-hydroxybutanoate + CO2 (R08648, EC 2.2.1.6). Catalysed by acetolactate synthase I/II/III large subunit: ilvB; acetolactate synthase I/III small subunit: ilvH.
7) (S)-2-Aceto-2-hydroxybutanoate <=> (R)-3-Hydroxy-3-methyl-2-oxopentanoate (R05069, EC 1.1.1.86). Catalysed by ketol-acid reductoisomerase: ilvC.
8) (R)-3-Hydroxy-3-methyl-2-oxopentanoate <=> (R)-2,3-Dihydroxy-3-methylpentanoate. (R)-2,3-Dihydroxy-3-methylpentanoate + NADP+ <=> (R)-3-Hydroxy-3-methyl-2-oxopentanoate + NADPH + H+ (R05068, EC 1.1.1.86). Catalysed by ketol-acid reductoisomerase: ilvC.
9) (R)-2,3-Dihydroxy-3-methylpentanoate => (S)-3-Methyl-2-oxopentanoic acid. (R)-2,3-Dihydroxy-3-methylpentanoate <=> (S)-3-Methyl-2-oxopentanoic acid + H2O (R05070, EC 4.2.1.9). Catalysed by dihydroxy-acid dehydratase: ilvD_2.
10) (S)-3-Methyl-2-oxopentanoic acid => L-Isoleucine. L-Isoleucine + 2-Oxoglutarate <=> (S)-3-Methyl-2-oxopentanoic acid + L-Glutamate (R02199, EC 2.6.1.42). Catalysed by branched-chain amino acid aminotransferase: ilvE_1, pabC, ilvE_2.

Leucine biosynthesis, 2-oxoisovalerate => 2-oxoisocaproate (module M00432, complete in this genome):
1) 3-Methyl-2-oxobutanoic acid + Acetyl-CoA => alpha-Isopropylmalate. alpha-Isopropylmalate + CoA <=> Acetyl-CoA + 3-Methyl-2-oxobutanoic acid + H2O (R01213, EC 2.3.3.13). Catalysed by 2-isopropylmalate synthase: leuA (4412673_03276).
2) alpha-Isopropylmalate <=> (2R,3S)-3-Isopropylmalate. alpha-Isopropylmalate <=> 2-Isopropylmaleate + H2O (R03968, EC 4.2.1.33). Catalysed by 3-isopropylmalate/(R)-2-methylmalate dehydratase large subunit: leuC (4412673_03272); 3-isopropylmalate/(R)-2-methylmalate dehydratase small subunit: leuD1 (4412673_03273). Then: (2R,3S)-3-Isopropylmalate <=> 2-Isopropylmaleate + H2O (R04001, EC 4.2.1.33). Catalysed by 3-isopropylmalate/(R)-2-methylmalate dehydratase large subunit: leuC; 3-isopropylmalate/(R)-2-methylmalate dehydratase small subunit: leuD1.
3) (2R,3S)-3-Isopropylmalate => 4-Methyl-2-oxopentanoate. (2R,3S)-3-Isopropylmalate + NAD+ <=> (2S)-2-Isopropyl-3-oxosuccinate + NADH + H+ (R04426, EC 1.1.1.85). Catalysed by 3-isopropylmalate dehydrogenase: leuB (4412673_03275). Then: 4-Methyl-2-oxopentanoate + CO2 <=> (2S)-2-Isopropyl-3-oxosuccinate (R01652). Non-enzymatic.

Isoleucine biosynthesis, pyruvate => 2-oxobutanoate (module M00535, partly present):
1) Pyruvate => (R)-2-Methylmalate. Reaction R07399.
2) (R)-2-Methylmalate => 2-Methylmaleate. (R)-2-Methylmalate <=> 2-Methylmaleate + H2O (R03896, EC 4.2.1.35). Catalysed by 3-isopropylmalate/(R)-2-methylmalate dehydratase large subunit: leuC; 3-isopropylmalate/(R)-2-methylmalate dehydratase small subunit: leuD1.
3) 2-Methylmaleate => D-erythro-3-Methylmalate. 2-Methylmaleate + H2O <=> D-erythro-3-Methylmalate (R03898, EC 4.2.1.35). Catalysed by 3-isopropylmalate/(R)-2-methylmalate dehydratase large subunit: leuC; 3-isopropylmalate/(R)-2-methylmalate dehydratase small subunit: leuD1.
4) D-erythro-3-Methylmalate => 2-Oxobutanoate. 2-Oxobutanoate + CO2 + NADH + H+ <=> D-erythro-3-Methylmalate + NAD+ (R00994, EC 1.1.1.85). Catalysed by 3-isopropylmalate dehydrogenase: leuB.

Further reactions:
  L-Threonine => 2-Oxobutanoate. L-Threonine <=> 2-Oxobutanoate + Ammonia (R00996, EC 4.3.1.19). Catalysed by threonine dehydratase: ilvA (4412673_03277).
  3-Methyl-2-oxobutanoic acid => L-Valine. L-Valine + H2O + NAD+ <=> 3-Methyl-2-oxobutanoic acid + Ammonia + NADH + H+ (R01434, EC 1.4.1.9). Catalysed by leucine dehydrogenase: ldh (4412673_02913).
  (S)-3-Methyl-2-oxopentanoic acid => L-Isoleucine. L-Isoleucine + NAD+ + H2O <=> (S)-3-Methyl-2-oxopentanoic acid + Ammonia + NADH + H+ (R02196, EC 1.4.1.9). Catalysed by leucine dehydrogenase: ldh.
  L-Leucine <=> 4-Methyl-2-oxopentanoate. L-Leucine + H2O + NAD+ <=> 4-Methyl-2-oxopentanoate + Ammonia + NADH + H+ (R01088, EC 1.4.1.9). Catalysed by leucine dehydrogenase: ldh.
  L-Leucine <=> 4-Methyl-2-oxopentanoate. L-Leucine + 2-Oxoglutarate <=> 4-Methyl-2-oxopentanoate + L-Glutamate (R01090, EC 2.6.1.42). Catalysed by branched-chain amino acid aminotransferase: ilvE_1, pabC, ilvE_2.

Modules complete in this genome:
  Valine/isoleucine biosynthesis, pyruvate => valine / 2-oxobutanoate => isoleucine (M00019)
  Isoleucine biosynthesis, threonine => 2-oxobutanoate => isoleucine (M00570)
  Leucine biosynthesis, 2-oxoisovalerate => 2-oxoisocaproate (M00432)
